Cysteine Metabolism in Mycobacterium chubuense NBB4
Subsystem of EMBL GEMs Mycobacterium chubuense NBB4, a genome-scale metabolic model of Mycobacterium chubuense NBB4. It holds 9 reactions and 17 genes.
The model file names no subsystems; reactions are grouped by the subsystem or pathway that their identifiers have in BiGG, VMH, KEGG or MetaCyc, so a group may be only a fragment of its pathway.

1. Alanyl aminopeptidase (cys-gly), EC 3.4.13.18
   Cys-Gly + H2O → L-Cysteine + Glycine  (cytosol)
   Genes: WP_014816440.1 or WP_014817905.1 or WP_041782067.1

2. Cysteine Desulfhydrase, EC 4.4.1.8
   L-Cysteine + H2O → Hydrogen sulfide + Ammonium + Pyruvate  (cytosol)
   Genes: WP_081495207.1

3. Cysteine synthase, EC 2.5.1.65
   O-Acetyl-L-serine + Hydrogen sulfide → Acetate + L-Cysteine + H+  (cytosol)
   Genes: WP_014805637.1 or WP_014816941.1 or WP_014817962.1

4. Sulfate adenyltransferase, EC 2.7.7.4
   ATP + GTP + H2O + Sulfate → Adenosine 5'-phosphosulfate + GDP + Phosphate + Diphosphate  (cytosol)
   Genes: WP_014814218.1 or (WP_014817015.1 and WP_014817016.1)

5. Adenylyl-sulfate kinase, EC 2.7.1.25
   Adenosine 5'-phosphosulfate + ATP → ADP + H+ + 3'-Phosphoadenylyl sulfate  (cytosol)
   Genes: WP_014814582.1 or (WP_014817015.1 and WP_014817016.1)

6. Phosphoadenylyl-sulfate reductase (thioredoxin), EC 1.8.4.8
   3'-Phosphoadenylyl sulfate + Reduced thioredoxin → 2 H+ + Adenosine 3',5'-bisphosphate + Sulfite + Oxidized thioredoxin  (cytosol)
   Genes: WP_014818468.1 or WP_041782031.1 or WP_041782704.1

7. 3',5'-bisphosphate nucleotidase, EC 3.1.3.7
   H2O + Adenosine 3',5'-bisphosphate → AMP + Phosphate  (cytosol)
   Genes: WP_014817014.1

8. Serine O-acetyltransferase, EC 2.3.1.30
   Acetyl-CoA + L-Serine ⇌ O-Acetyl-L-serine + Coenzyme A  (cytosol)
   Genes: WP_041781882.1

9. O-acetyl-L-serine sulfhydrylase, EC 2.5.1.47
   O-Acetyl-L-serine + Thiosulfate → Acetate + S-Sulfo-L-cysteine  (cytosol)
   Genes: WP_014816988.1

Genes: WP_014814582.1, WP_014817015.1, WP_014817016.1, WP_014816440.1, WP_014817905.1, WP_041782067.1, WP_014817014.1, WP_081495207.1, WP_014805637.1, WP_014816941.1, WP_014817962.1, WP_014818468.1, WP_041782031.1, WP_041782704.1, WP_014814218.1, WP_041781882.1, WP_014816988.1